# DNA damage response > homologous recombination repair (HR) > single-strand annealing (SSA) pathway > protein factor (RAD51B)

Organism: Cucumis sativus
Source: MapMan bin assignment (MapMan store resource 536)

Genes assigned to this bin (1):
- csav3_6g021820

Identifier: 14.3.6.1
Parent bin: DNA damage response > homologous recombination repair (HR) > single-strand annealing (SSA) pathway
